DNA damage response > homologous recombination repair (HR) > Smc5-Smc6 complex > NSE2-SMC5-SMC6 subcomplex > component SMC6
Oryza sativa Kitaake, MapMan bin assignment (PLAZA 5.0)

Identifier: 14.3.6.1.2
Parent bin: DNA damage response > homologous recombination repair (HR) > Smc5-Smc6 complex > NSE2-SMC5-SMC6 subcomplex

Genes assigned to this bin (1):
- OsKitaake09g009200
